Pathway: Inositol phosphate metabolism - Pedobacter terrestris AW1-32
KEGG pathway peda00562
Organism: Pedobacter terrestris AW1-32
Projected from a reference pathway through KEGG orthologs, so not all of it need apply to this organism.
Only part of this genome's gene assignments is listed here.
Class: Metabolism > Carbohydrate metabolism

Reactions:
Glycerone phosphate => D-Glyceraldehyde 3-phosphate. D-Glyceraldehyde 3-phosphate <=> Glycerone phosphate (R01015, EC 5.3.1.1). Catalysed by triosephosphate isomerase (TIM): tpiA (ACJVDH_05160).
